Pyridoxal phosphate biosynthesis in Alkalihalophilus pseudofirmus OF4

Genome GCF_000005825.2 (Bacilli); 4 of 8 orthologous groups present.

- PdxB, 4-phosphoerythronate dehydrogenase (COG1052; EC 1.1.1.290): BPOF4_RS15690 (WP_012960184.1, 318 aa), BPOF4_RS20605 (WP_012961208.1, 328 aa)
  4-phospho-D-erythronate + NAD(+) = (R)-3-hydroxy-2-oxo-4-phosphooxybutanoate + NADH + H(+)
- dxs, Deoxyxylulose-5-phosphate synthase (COG1154; EC 2.2.1.7): BPOF4_RS12990 (WP_012959645.1, 629 aa)
  D-glyceraldehyde 3-phosphate + pyruvate + H(+) = 1-deoxy-D-xylulose 5-phosphate + CO2
- SNZ1, Pyridoxal 5'-phosphate synthase subunit PdxS (COG0214; EC 4.3.3.6): BPOF4_RS00075 (WP_012957029.1, 294 aa)
  aldehydo-D-ribose 5-phosphate + D-glyceraldehyde 3-phosphate + L-glutamine = pyridoxal 5'-phosphate + L-glutamate + phosphate + 3 H2O + H(+)
- SNZ2, Pyridoxal 5'-phosphate synthase subunit PdxT (glutamine amidotransferase) (COG0311; EC 4.3.3.6): BPOF4_RS00080 (WP_012957030.1, 198 aa)
  aldehydo-D-ribose 5-phosphate + D-glyceraldehyde 3-phosphate + L-glutamine = pyridoxal 5'-phosphate + L-glutamate + phosphate + 3 H2O + H(+)
Not found in this genome: pdxA (COG1995), pdxJ (COG0854), pdxK (COG2240), pdxH (COG0259)
